Organism: Phorcysia thermohydrogeniphila. Proteins placed by automatic annotation (unreviewed entries).

Sub-pathway: FAD from FMN
Step 1 of 1: FAD synthase (EC 2.7.7.2); riboflavin kinase (EC 2.7.1.26). Genes: CLV27_1544 (A0A4V2PD20)
  FMN + ATP + H(+) = FAD + diphosphate [RHEA:17237]
  riboflavin + ATP = FMN + ADP + H(+) [RHEA:14357]

Pathway: FAD biosynthesis (cofactor biosynthesis) in Phorcysia thermohydrogeniphila.
